A KEGG organism pathway
Organism: Nitrincola iocasae (Prokaryotes > Bacteria > other Gammaproteobacteria > Nitrincola)
Derived from the reference map by orthology, which does not show that the pathway is active here.

Genes
- htpG (F5I99_06710): molecular chaperone HtpG [K04079]
- F5I99_11405: Hsp20/alpha crystallin family protein [K13993]

Name of this pathway: Protein processing in endoplasmic reticulum - Nitrincola iocasae
KEGG pathway nik04141
Class: Genetic Information Processing > Folding, sorting and degradation
